L-serine biosynthesis in Caproicibacter fermentans

Class: Amino-acid biosynthesis. Proteins placed by automatic annotation (unreviewed entries).

Sub-pathway: L-serine from 3-phospho-D-glycerate
Step 1 of 3: phosphoglycerate dehydrogenase (EC 1.1.1.95); 2-oxoglutarate reductase (EC 1.1.1.399). Genes: serA (CAFE_33450, A0A6N8I3E8)
  (2R)-3-phosphoglycerate + NAD(+) = 3-phosphooxypyruvate + NADH + H(+) [RHEA:12641]
  (R)-2-hydroxyglutarate + NAD(+) = 2-oxoglutarate + NADH + H(+) [RHEA:49612]
Step 2 of 3: phosphoserine transaminase (EC 2.6.1.52). Genes: serC (CAFE_33440, A0A6N8I513)
  O-phospho-L-serine + 2-oxoglutarate = 3-phosphooxypyruvate + L-glutamate [RHEA:14329]
  4-(phosphooxy)-L-threonine + 2-oxoglutarate = (R)-3-hydroxy-2-oxo-4-phosphooxybutanoate + L-glutamate [RHEA:16573]
